Pentose and glucuronate interconversions in unclassified Ruminococcaceae (metagenomic species pangenome msp_1267)
Subsystem of Gut microbiome atlas model msp_1267, a genome-scale metabolic model of unclassified Ruminococcaceae (metagenomic species pangenome msp_1267). It holds 14 reactions.
The model file names no subsystems; reactions are grouped by the subsystem or pathway that their identifiers have in BiGG, VMH, KEGG or MetaCyc, so a group may be only a fragment of its pathway.

1. UTP:alpha-D-glucose-1-phosphate uridylyltransferase, EC 2.7.7.9
   UTP + Glucose-1-phosphate ⇌ PPi + UDP-glucose  (cytosol)

2. D-xylose:NADP+ 1-oxidoreductase, EC 1.1.1.179
   NADP + Xylose ⇌ NADPH + H+ + D-Xylonolactone  (cytosol)

3. ATP:D-ribulose 5-phosphotransferase, EC 2.7.1.16, 2.7.1.47
   ATP + D-Ribulose → ADP + D-Ribulose5-phosphate  (cytosol)

4. 2-Dehydro-3-deoxy-D-gluconate:NAD+ 5-oxidoreductase, EC 1.1.1.125, 1.1.1.127
   NADH + H+ + 2,5-Diketo-3-deoxy-D-gluconate → NAD + 2-keto-3-deoxygluconate  (cytosol)

5. ATP:D-xylulose 5-phosphotransferase, EC 2.7.1.17
   ATP + D-Lyxulose → ADP + D-Xylulose5-phosphate  (cytosol)

6. L-ribulose-5-phosphate 4-epimerase, EC 5.1.3.4
   L-ribulose-5-phosphate ⇌ D-Xylulose5-phosphate  (cytosol)

7. L-Arabinose ketol-isomerase, EC 5.3.1.4
   L-Arabinose ⇌ L-Ribulose  (cytosol)

8. ATP:L-ribulose 5-phosphotransferase, EC 2.7.1.16
   ATP + L-Ribulose → ADP + L-ribulose-5-phosphate  (cytosol)

9. ATP:L-rhamnulose 1-phosphotransferase, EC 2.7.1.5
   ATP + L-Lyxulose ⇌ ADP + L-Xylulose 1-phosphate  (cytosol)

10. D-mannonate hydro-lyase, EC 4.2.1.8
   D-Mannonate → H2O + 2-keto-3-deoxygluconate  (cytosol)

11. rxn05122, EC 3.2.1.67
   H2O + Digalacturonate → 2 D-Galacturonate  (cytosol)

12. D-Galacturonate ketol-isomerase, EC 5.3.1.12
   D-Galacturonate ⇌ D-Tagaturonate  (cytosol)

13. beta-D-Glucuronoside glucuronosohydrolase, EC 3.2.1.31
   H2O + Glucuronide → Alcohol + Glucuronate  (cytosol)

14. D-Glucuronate ketol-isomerase, EC 5.3.1.12
   Glucuronate ⇌ D-Fructuronate  (cytosol)